Pathway: beta-Lactam resistance - Lentilactobacillus buchneri subsp. silagei CD034
KEGG pathway lbn01501
Organism: Lentilactobacillus buchneri subsp. silagei CD034 (Prokaryotes > Bacteria > Bacilli > Lentilactobacillus)
Projected from a reference pathway through KEGG orthologs, so not all of it need apply to this organism.
Class: Human Diseases > Drug resistance: antimicrobial

The beta-lactam antibiotics are the most widely used group of antibiotics, which exert their effect by interfering with the structural crosslinking of peptidoglycans in bacterial cell walls. Over the past decades, a rapid increase in the number of beta-lactam-resistant clinical isolates is observed. Bacterial resistance to beta-lactam antibiotics can be achieved by any of the following strategies: producing inactivating enzymes called beta-lactamases, altering the beta-lactam targets of penicillin-binding proteins (PBPs), reducing transport of beta-lactams into the periplasmic space via changes in porins, and using the mechanisms for exclusion of beta-lactams by way of efflux pumps. Resistance may result from intrinsic properties of organisms, through gene mutations, and through plasmid- and transposon-specified genes.

Interactions and regulation (reference wiring, genes placed by orthology)
- beta-Lactam antibiotics inhibits LBUCD034_1209 [mrcA], LBUCD034_1358 [pbp2A] and LBUCD034_2128 [abcA].
- beta-Lactam antibiotics indirectly activates oppa1 group (oppa1, oppb1, oppc1, oppd1, oppf1, LBUCD034_0038 [oppA], LBUCD034_0048 [oppA], LBUCD034_0082 [oppA], LBUCD034_0147 [oppA], LBUCD034_0175 [oppA], LBUCD034_0253 [oppA], LBUCD034_0279 [oppA], LBUCD034_0317 [oppA], LBUCD034_1293 [oppA], LBUCD034_1375 [oppA], LBUCD034_1911 [oppA], LBUCD034_1948 [oppA]).

Genes
- LBUCD034_0038: ABC-type oligopeptide transport system, periplasmic component [K15580]
- LBUCD034_0048: ABC-type oligopeptide transport system, periplasmic component [K15580]
- LBUCD034_0082: ABC-type oligopeptide transport system, periplasmic component [K15580]
- LBUCD034_0147: oligopeptide ABC transporter substrate binding protein [K15580]
- LBUCD034_0175: ABC-type oligopeptide transport system, periplasmic component [K15580]
- LBUCD034_0253: ABC-type oligopeptide transport system, periplasmic component [K15580]
- LBUCD034_0279: lipoprotein precursor, peptide binding protein [K15580]
- LBUCD034_0317: oligopeptide ABC superfamily ATP binding cassette transporter, binding protein [K15580]
- LBUCD034_1293: oligopeptide ABC transporter, substrate binding protein [K15580]
- LBUCD034_1375: oligopeptide ABC transporter, substrate binding protein [K15580]
- oppa1 (LBUCD034_1910): periplasmic oligopeptide-binding protein [K15580]
- LBUCD034_1911: Periplasmic oligopeptide-binding protein [K15580]
- LBUCD034_1948: periplasmic oligopeptide-binding protein [K15580]
- oppb1 (LBUCD034_1909): putative oligopeptide transport system permease protein oppB [K15581]
- oppc1 (LBUCD034_1908): oligopeptide transport system permease protein oppC [K15582]
- oppd1 (LBUCD034_1907): oligopeptide transport ATP-binding protein oppD [K15583]
- oppf1 (LBUCD034_1906): oligopeptide transport ATP-binding protein oppF [K10823]
- LBUCD034_2128: putative multidrug ABC transporter [K18104; EC 7.6.2.2]
- LBUCD034_1209: peptidoglycan glycosyltransferase [K05366; EC 2.4.99.28, 3.4.16.4]
- LBUCD034_1358: penicillin-binding protein, 1A family [K12555; EC 2.4.99.28, 3.4.16.4]
